DNA replication in Sphingomonas spermidinifaciens

Class: Genetic information processing. Proteins placed by automatic annotation (unreviewed entries).

Member: ribonucleoside-diphosphate reductase (EC 1.17.4.1). Genes: COC42_07520 (A0A2A4B7T4), COC42_07545 (A0A2A4B8K5)
  a 2'-deoxyribonucleoside 5'-diphosphate + [thioredoxin]-disulfide + H2O = a ribonucleoside 5'-diphosphate + [thioredoxin]-dithiol [RHEA:23252]
